Hexose metabolism in Aurantiacibacter zhengii

Class: Carbohydrate metabolism. Proteins placed by automatic annotation (unreviewed entries).

Member: aldose 1-epimerase (EC 5.1.3.3). Genes: D2V07_08445 (A0A418NT42)
  alpha-D-glucose = beta-D-glucose [RHEA:10264]
